Gut microbiome atlas model msp_0967: Reactions with no subsystem (part 2 of 2)
Organism: unclassified Sutterella (metagenomic species pangenome msp_0967)
359 reactions.

175. rubredoxin:superoxide oxidoreductase (rxn06958), EC 1.15.1.2
   2 H+ + O2- + Reduced rubredoxin <-> H2O2 + Oxidized rubredoxin  (cytosol)

176. N-carbamoyl-L-amino acid amidohydrolase (rxn06968), EC 3.5.1.87
   H2O + H+ + N-Carbamoyl-L-amino acid <-> CO2 + NH3 + L-Amino acid  (cytosol)

177. rxn07056, EC 3.5.1.1, 3.5.1.2, 3.5.1.3, 3.5.1.4, 3.5.1.5, 3.5.1.6, 3.5.1.12, 3.5.1.19, 3.5.1.20, 3.5.1.29, 3.5.1.30, 3.5.1.35, 3.5.1.38, 3.5.1.42, 3.5.1.43, 3.5.1.44
   H2O + Amide -> NH3 + Carboxylic acid  (cytosol)

178. NADH:quinone oxidoreductase (rxn07251), EC 1.6.5.2
   NADH + H+ + Chinone -> NAD + Quinol  (cytosol)

179. 2-acyl-glycerophospho-ethanolamine acyltransferase (n-C12:0) (rxn07946), EC 2.3.1.40
   ATP + H+ + ddca + 2-Acyl-sn-glycero-3-phosphoethanolamine dodecanoyl -> PPi + AMP + phosphatidylethanolamine didodecanoyl  (cytosol)

180. Phosphatidylserine decarboxylase (n-C12:0) (rxn09197), EC 4.1.1.65
   2 H+ + phosphatidylserine didodecanoyl <-> CO2 + phosphatidylethanolamine didodecanoyl  (cytosol)

181. 2-acyl-glycerophospho-ethanolamine acyltransferase (n-C14:0) (rxn07947), EC 2.3.1.40
   ATP + H+ + Myristic acid + 2-Acyl-sn-glycero-3-phosphoethanolamine tetradecanoyl -> PPi + AMP + phosphatidylethanolamine ditetradecanoyl  (cytosol)

182. Phosphatidylserine decarboxylase (n-C14:0) (rxn09198), EC 4.1.1.65
   2 H+ + phosphatidylserine ditetradecanoyl <-> CO2 + phosphatidylethanolamine ditetradecanoyl  (cytosol)

183. 2-acyl-glycerophospho-ethanolamine acyltransferase (n-C14:1) (rxn07948), EC 2.3.1.40
   ATP + H+ + tetradecenoate + 2-Acyl-sn-glycero-3-phosphoethanolamine tetradec-7-enoyl -> PPi + AMP + phosphatidylethanolamine ditetradec-7-enoyl  (cytosol)

184. Phosphatidylserine decarboxylase (n-C14:1) (rxn09199), EC 4.1.1.65
   2 H+ + phosphatidylserine ditetradec-7-enoyl <-> CO2 + phosphatidylethanolamine ditetradec-7-enoyl  (cytosol)

185. 2-acyl-glycerophospho-ethanolamine acyltransferase (n-C16:0) (rxn07949), EC 2.3.1.40
   ATP + H+ + Palmitate + 2-Acyl-sn-glycero-3-phosphoethanolamine (n-C16:0) -> PPi + AMP + phosphatidylethanolamine dihexadecanoyl  (cytosol)

186. Phosphatidylserine decarboxylase (n-C16:0) (rxn09200), EC 4.1.1.65
   2 H+ + phosphatidylserine dihexadecanoyl <-> CO2 + phosphatidylethanolamine dihexadecanoyl  (cytosol)

187. 2-acyl-glycerophospho-ethanolamine acyltransferase (n-C16:1) (rxn07950), EC 2.3.1.40
   ATP + H+ + hexadecenoate + 2-Acyl-sn-glycero-3-phosphoethanolamine hexadec-9-enoyl -> PPi + AMP + phosphatidylethanolamine dihexadec-9enoyl  (cytosol)

188. Phosphatidylserine decarboxylase (n-C16:1) (rxn09201), EC 4.1.1.65
   2 H+ + phosphatidylserine dihexadec-9-enoyl <-> CO2 + phosphatidylethanolamine dihexadec-9enoyl  (cytosol)

189. 2-acyl-glycerophospho-ethanolamine acyltransferase (n-C18:0) (rxn07951), EC 2.3.1.40
   ATP + H+ + ocdca + 2-Acyl-sn-glycero-3-phosphoethanolamine (n-C18:0) -> PPi + AMP + phosphatidylethanolamine dioctadecanoyl  (cytosol)

190. Phosphatidylserine decarboxylase (n-C18:0) (rxn09202), EC 4.1.1.65
   2 H+ + phosphatidylserine dioctadecanoyl <-> CO2 + phosphatidylethanolamine dioctadecanoyl  (cytosol)

191. 2-acyl-glycerophospho-ethanolamine acyltransferase (n-C18:1) (rxn07952), EC 2.3.1.40
   ATP + H+ + octadecenoate + 2-Acyl-sn-glycero-3-phosphoethanolamine octadec-11-enoyl -> PPi + AMP + phosphatidylethanolamine dioctadec-11-enoyl  (cytosol)

192. Phosphatidylserine decarboxylase (n-C18:1) (rxn09203), EC 4.1.1.65
   2 H+ + phosphatidylserine dioctadec-11-enoyl <-> CO2 + phosphatidylethanolamine dioctadec-11-enoyl  (cytosol)

193. 2-acyl-glycerophospho-glycerol acyltransferase (n-C12:0) (rxn07960), EC 2.3.1.40
   ATP + H+ + ddca + 2-Acyl-sn-glycero-3-phosphoglycerol dodecanoyl -> PPi + AMP + Phosphatidylglycerol didodecanoyl  (cytosol)

194. 2-acyl-glycerophospho-glycerol acyltransferase (n-C14:0) (rxn07961), EC 2.3.1.40
   ATP + H+ + Myristic acid + 2-Acyl-sn-glycero-3-phosphoglycerol tetradecanoyl -> PPi + AMP + Phosphatidylglycerol ditetradecanoyl  (cytosol)

195. 2-acyl-glycerophospho-glycerol acyltransferase (n-C14:1) (rxn07962), EC 2.3.1.40
   ATP + H+ + tetradecenoate + 2-Acyl-sn-glycero-3-phosphoglycerol tetradec-7-enoyl -> PPi + AMP + Phosphatidylglycerol ditetradec-7-enoyl  (cytosol)

196. 2-acyl-glycerophospho-glycerol acyltransferase (n-C16:0) (rxn07963), EC 2.3.1.40
   ATP + H+ + Palmitate + 2-Acyl-sn-glycero-3-phosphoglycerol hexadecanoyl -> PPi + AMP + Phosphatidylglycerol dihexadecanoyl  (cytosol)

197. 2-acyl-glycerophospho-glycerol acyltransferase (n-C16:1) (rxn07964), EC 2.3.1.40
   ATP + H+ + hexadecenoate + 2-Acyl-sn-glycero-3-phosphoglycerol hexadec-9-enoyl -> PPi + AMP + Phosphatidylglycerol dihexadec-9-enoyl  (cytosol)

198. 2-acyl-glycerophospho-glycerol acyltransferase (n-C18:0) (rxn07965), EC 2.3.1.40
   ATP + H+ + ocdca + 2-Acyl-sn-glycero-3-phosphoglycerol octadecanoyl -> PPi + AMP + Phosphatidylglycerol dioctadecanoyl  (cytosol)

199. 2-acyl-glycerophospho-glycerol acyltransferase (n-C18:1) (rxn07966), EC 2.3.1.40
   ATP + H+ + octadecenoate + 2-Acyl-sn-glycero-3-phosphoglycerol octadec-11-enoyl -> PPi + AMP + Phosphatidylglycerol dioctadec-11-enoyl  (cytosol)

200. 3-oxoacyl-[acyl-carrier-protein] reductase (n-C12:1) (rxn07987), EC 1.1.1.100
   NADPH + H+ + 3-oxo-cis-dodec-5-enoyl-[acyl-carrier protein] -> NADP + (R)-3-hydroxy-cis-dodec-5-enoyl-[acyl-carrier protein]  (cytosol)

201. 3-oxoacyl-[acyl-carrier-protein] reductase (n-C14:1) (rxn07989), EC 1.1.1.100
   NADPH + H+ + 3-oxo-cis-myristol-7-eoyl-[acyl-carrier protein] -> NADP + (R)-3-hydroxy-cis-myristol-7-eoyl-[acyl-carrier protein]  (cytosol)

202. 3-oxoacyl-[acyl-carrier-protein] reductase (n-C16:1) (rxn07991), EC 1.1.1.100
   NADPH + H+ + 3-oxo-cis-palm-9-eoyl-[acyl-carrier protein] -> NADP + (R)-3-hydroxy-cis-palm-9-eoyl-[acyl-carrier protein]  (cytosol)

203. 3-oxoacyl-[acyl-carrier-protein] reductase (n-C18:0) (rxn07992), EC 1.1.1.100
   NADPH + H+ + 3-Oxooctadecanoyl-[acyl-carrier protein] -> NADP + R-3-Hydroxyoctadecanoyl-acyl-carrierprotein-  (cytosol)

204. 3-oxoacyl-[acyl-carrier-protein] reductase (n-C18:1) (rxn07993), EC 1.1.1.100
   NADPH + H+ + 3-oxo-cis-vacc-11-enoyl-[acyl-carrier protein] -> NADP + (R)-3-hydroxy-cis-vacc-11-enoyl-[acyl-carrier protein]  (cytosol)

205. 3-oxoacyl-[acyl-carrier-protein] reductase (n-C4:0) (rxn07994), EC 1.1.1.100
   NADPH + H+ + Acetoacetyl-ACP -> NADP + (R)-3-Hydroxyacyl-[acyl-carrier protein]  (cytosol)

206. adentylate kinase (ITP) (rxn08067), EC 2.7.4.3
   AMP + ITP <-> ADP + IDP  (cytosol)

207. Biotin synthase (rxn08180), EC 2.8.1.6
   S-Adenosyl-L-methionine + S + Dethiobiotin -> L-Methionine + H+ + BIOT + 5'-Deoxyadenosine  (cytosol)

208. diacylglycerol kinase (n-C12:0) (rxn08294), EC 2.7.1.107
   ATP + 1,2-Diacyl-sn-glycerol didodecanoyl -> ADP + 1,2-didodecanoyl-sn-glycerol 3-phosphate  (cytosol)

209. CDP-diacylglycerol synthetase (n-C12:0) (rxn08306), EC 2.7.7.41
   CTP + 1,2-didodecanoyl-sn-glycerol 3-phosphate <-> PPi + CDP-1,2-didodecanoylglycerol  (cytosol)

210. Phosphatidylserine syntase (n-C12:0) (rxn09205), EC 2.7.8.8
   L-Serine + CDP-1,2-didodecanoylglycerol -> CMP + H+ + phosphatidylserine didodecanoyl  (cytosol)

211. diacylglycerol kinase (n-C14:0) (rxn08295), EC 2.7.1.107
   ATP + 1,2-Diacyl-sn-glycerol ditetradecanoyl -> ADP + 1,2-ditetradecanoyl-sn-glycerol 3-phosphate  (cytosol)

212. CDP-diacylglycerol synthetase (n-C14:0) (rxn08307), EC 2.7.7.41
   CTP + 1,2-ditetradecanoyl-sn-glycerol 3-phosphate <-> PPi + CDP-1,2-ditetradecanoylglycerol  (cytosol)

213. Phosphatidylserine syntase (n-C14:0) (rxn09206), EC 2.7.8.8
   L-Serine + CDP-1,2-ditetradecanoylglycerol -> CMP + H+ + phosphatidylserine ditetradecanoyl  (cytosol)

214. diacylglycerol kinase (n-C14:1) (rxn08296), EC 2.7.1.107
   ATP + 1,2-Diacyl-sn-glycerol ditetradec-7-enoyl -> ADP + 1,2-ditetradec-7-enoyl-sn-glycerol 3-phosphate  (cytosol)

215. 1-tetradec-7-enoyl-sn-glycerol 3-phosphate O-acyltransferase (n-C14:1) (rxn08085), EC 2.3.1.51
   Tetradecenoyl-ACP + 1-tetradec-7-enoyl-sn-glycerol 3-phosphate <-> ACP + 1,2-ditetradec-7-enoyl-sn-glycerol 3-phosphate  (cytosol)

216. acyl-[acyl-carrier-protein] synthetase (n-C14:0) (rxn08014), EC 6.2.1.20
   ATP + H+ + Myristic acid + ACP <-> PPi + AMP + Myristoyl-ACP  (cytosol)

217. 1-tetradecanoyl-sn-glycerol 3-phosphate O-acyltransferase (n-C14:0) (rxn08084), EC 2.3.1.51
   Myristoyl-ACP + 1-tetradecanoyl-sn-glycerol 3-phosphate -> ACP + 1,2-ditetradecanoyl-sn-glycerol 3-phosphate  (cytosol)

218. acyl-[acyl-carrier-protein] synthetase  (n-C14:1) (rxn08015), EC 6.2.1.20
   ATP + H+ + ACP + tetradecenoate <-> PPi + AMP + Tetradecenoyl-ACP  (cytosol)

219. acyl-[acyl-carrier-protein] synthetase  (n-C16:0) (rxn08016), EC 6.2.1.20
   ATP + H+ + Palmitate + ACP <-> PPi + AMP + Palmitoyl-ACP  (cytosol)

220. 1-hexadecanoyl-sn-glycerol 3-phosphate O-acyltransferase (n-C16:0) (rxn08086), EC 2.3.1.51
   Palmitoyl-ACP + 1-hexadecanoyl-sn-glycerol 3-phosphate -> ACP + 1,2-dihexadecanoyl-sn-glycerol 3-phosphate  (cytosol)

221. acyl-[acyl-carrier-protein] synthetase  (n-C16:1) (rxn08017), EC 6.2.1.20
   ATP + H+ + ACP + hexadecenoate <-> PPi + AMP + Hexadecenoyl-ACP  (cytosol)

222. 1-hexadec-7-enoyl-sn-glycerol 3-phosphate O-acyltransferase (n-C16:1) (rxn08087), EC 2.3.1.51
   Hexadecenoyl-ACP + 1-hexadec-9-enoyl-sn-glycerol 3-phosphate -> ACP + 1,2-dihexadec-9-enoyl-sn-glycerol 3-phosphate  (cytosol)

223. acyl-[acyl-carrier-protein] synthetase  (n-C18:1) (rxn08018), EC 6.2.1.20
   ATP + H+ + ACP + octadecenoate -> PPi + AMP + Octadecenoyl-ACP  (cytosol)

224. 1-octadec-7-enoyl-sn-glycerol 3-phosphate O-acyltransferase (n-C18:1) (rxn08089), EC 2.3.1.51
   Octadecenoyl-ACP + 1-octadec-11-enoyl-sn-glycerol 3-phosphate <-> ACP + 1,2-dioctadec-11-enoyl-sn-glycerol 3-phosphate  (cytosol)

225. acyl-[acyl-carrier-protein] synthetase  (n-C12:0) (rxn08020), EC 6.2.1.20
   ATP + H+ + ddca + ACP <-> PPi + AMP + Dodecanoyl-ACP  (cytosol)

226. 1-tetradecanoyl-sn-glycerol 3-phosphate O-acyltransferase (n-C12:0) (rxn08083), EC 2.3.1.51
   Dodecanoyl-ACP + 1-dodecanoyl-sn-glycerol 3-phosphate -> ACP + 1,2-didodecanoyl-sn-glycerol 3-phosphate  (cytosol)

227. acyl-[acyl-carrier-protein] synthetase  (n-C8:0) (rxn08022), EC 6.2.1.20
   ATP + H+ + octanoate + ACP <-> PPi + AMP + Octanoyl-ACP  (cytosol)

228. CDP-diacylglycerol synthetase (n-C18:1) (rxn08312), EC 2.7.7.41
   CTP + 1,2-dioctadec-11-enoyl-sn-glycerol 3-phosphate <-> PPi + CDP-1,2-dioctadec-11-enoylglycerol  (cytosol)

229. Phosphatidylserine syntase (n-C18:1) (rxn09211), EC 2.7.8.8
   L-Serine + CDP-1,2-dioctadec-11-enoylglycerol -> CMP + H+ + phosphatidylserine dioctadec-11-enoyl  (cytosol)

230. CDP-diacylglycerol synthetase (n-C16:1) (rxn08310), EC 2.7.7.41
   CTP + 1,2-dihexadec-9-enoyl-sn-glycerol 3-phosphate <-> PPi + CDP-1,2-dihexadec-9-enoylglycerol  (cytosol)

231. Phosphatidylserine syntase (n-C16:1) (rxn09209), EC 2.7.8.8
   L-Serine + CDP-1,2-dihexadec-9-enoylglycerol -> CMP + H+ + phosphatidylserine dihexadec-9-enoyl  (cytosol)

232. CDP-diacylglycerol synthetase (n-C16:0) (rxn08309), EC 2.7.7.41
   CTP + 1,2-dihexadecanoyl-sn-glycerol 3-phosphate <-> PPi + CDP-1,2-dihexadecanoylglycerol  (cytosol)

233. Phosphatidylserine syntase (n-C16:0) (rxn09208), EC 2.7.8.8
   L-Serine + CDP-1,2-dihexadecanoylglycerol -> CMP + H+ + phosphatidylserine dihexadecanoyl  (cytosol)

234. CDP-diacylglycerol synthetase (n-C14:1) (rxn08308), EC 2.7.7.41
   CTP + 1,2-ditetradec-7-enoyl-sn-glycerol 3-phosphate <-> PPi + CDP-1,2-ditetradec-7-enoylglycerol  (cytosol)

235. Phosphatidylserine syntase (n-C14:1) (rxn09207), EC 2.7.8.8
   L-Serine + CDP-1,2-ditetradec-7-enoylglycerol -> CMP + H+ + phosphatidylserine ditetradec-7-enoyl  (cytosol)

236. diacylglycerol kinase (n-C16:0) (rxn08297), EC 2.7.1.107
   ATP + 1,2-Diacyl-sn-glycerol dihexadecanoyl -> ADP + 1,2-dihexadecanoyl-sn-glycerol 3-phosphate  (cytosol)

237. diacylglycerol kinase (n-C16:1) (rxn08298), EC 2.7.1.107
   ATP + 1,2-Diacyl-sn-glycerol dihexadec-9-enoyl -> ADP + 1,2-dihexadec-9-enoyl-sn-glycerol 3-phosphate  (cytosol)

238. diacylglycerol kinase (n-C18:0) (rxn08299), EC 2.7.1.107
   ATP + 1,2-Diacyl-sn-glycerol dioctadecanoyl -> ADP + 1,2-dioctadecanoyl-sn-glycerol 3-phosphate  (cytosol)

239. CDP-diacylglycerol synthetase (n-C18:0) (rxn08311), EC 2.7.7.41
   CTP + 1,2-dioctadecanoyl-sn-glycerol 3-phosphate <-> PPi + CDP-1,2-dioctadecanoylglycerol  (cytosol)

240. Phosphatidylserine syntase (n-C18:0) (rxn09210), EC 2.7.8.8
   L-Serine + CDP-1,2-dioctadecanoylglycerol -> CMP + H+ + phosphatidylserine dioctadecanoyl  (cytosol)

241. diacylglycerol kinase (n-C18:1) (rxn08300), EC 2.7.1.107
   ATP + 1,2-Diacyl-sn-glycerol dioctadec-11-enoyl -> ADP + 1,2-dioctadec-11-enoyl-sn-glycerol 3-phosphate  (cytosol)

242. enoyl-[acyl-carrier-protein] reductase (NADH) (n-C12:1) (rxn08386), EC 1.3.1.9
   NADH + H+ + trans-3-cis-5-dodecenoyl-[acyl-carrier protein] -> NAD + cis-dodec-5-enoyl-[acyl-carrier protein]  (cytosol)

243. enoyl-[acyl-carrier-protein] reductase (NADPH) (n-C12:1) (rxn08387), EC 1.3.1.10
   NADPH + H+ + trans-3-cis-5-dodecenoyl-[acyl-carrier protein] -> NADP + cis-dodec-5-enoyl-[acyl-carrier protein]  (cytosol)

244. enoyl-[acyl-carrier-protein] reductase (NADH) (n-C14:1) (rxn08390), EC 1.3.1.9
   NADH + H+ + trans-3-cis-7-myristoleoyl-[acyl-carrier protein] -> NAD + Tetradecenoyl-ACP  (cytosol)

245. enoyl-[acyl-carrier-protein] reductase (NADPH) (n-C14:1) (rxn08391), EC 1.3.1.10
   NADPH + H+ + trans-3-cis-7-myristoleoyl-[acyl-carrier protein] -> NADP + Tetradecenoyl-ACP  (cytosol)

246. enoyl-[acyl-carrier-protein] reductase (NADH) (n-C16:1) (rxn08394), EC 1.3.1.9
   NADH + H+ + trans-3-cis-9-palmitoleoyl-[acyl-carrier protein] -> NAD + Hexadecenoyl-ACP  (cytosol)

247. enoyl-[acyl-carrier-protein] reductase (NADPH) (n-C16:1) (rxn08395), EC 1.3.1.10
   NADPH + H+ + trans-3-cis-9-palmitoleoyl-[acyl-carrier protein] -> NADP + Hexadecenoyl-ACP  (cytosol)

248. enoyl-[acyl-carrier-protein] reductase (NADH) (n-C18:0) (rxn08396), EC 1.3.1.9
   NADH + H+ + trans-octadec-2-enoyl-[acyl-carrier protein] -> NAD + Octadecanoyl-ACP  (cytosol)

249. 1-octadecanoyl-sn-glycerol 3-phosphate O-acyltransferase (n-C18:0) (rxn08088), EC 2.3.1.51
   Octadecanoyl-ACP + 1-octadecanoyl-sn-glycerol 3-phosphate -> ACP + 1,2-dioctadecanoyl-sn-glycerol 3-phosphate  (cytosol)

250. enoyl-[acyl-carrier-protein] reductase (NADPH) (n-C18:0) (rxn08397), EC 1.3.1.10
   NADPH + H+ + trans-octadec-2-enoyl-[acyl-carrier protein] -> NADP + Octadecanoyl-ACP  (cytosol)

251. enoyl-[acyl-carrier-protein] reductase (NADH) (n-C18:1) (rxn08398), EC 1.3.1.9
   NADH + H+ + trans-3-cis-11-vacceoyl-[acyl-carrier protein] -> NAD + Octadecenoyl-ACP  (cytosol)

252. enoyl-[acyl-carrier-protein] reductase (NADPH) (n-C18:1) (rxn08399), EC 1.3.1.10
   NADPH + H+ + trans-3-cis-11-vacceoyl-[acyl-carrier protein] -> NADP + Octadecenoyl-ACP  (cytosol)

253. fatty-acid-CoA ligase (decanoate transport via vectoral Co-A coupling) (rxn08448), EC 6.2.1.3
   ATP + CoA + H+ + Decanoate -> PPi + AMP + Decanoyl-CoA  (cytosol)

254. fatty-acid-CoA ligase (dodecanoate transport via vectoral Co-A coupling) (rxn08449), EC 6.2.1.3
   ATP + CoA + H+ + ddca -> PPi + AMP + Lauroyl-CoA  (cytosol)

255. fatty-acid-CoA ligase (tetradecenoate transport via vectoral Co-A coupling) (rxn08451), EC 6.2.1.3
   ATP + CoA + H+ + tetradecenoate -> PPi + AMP + Tetradecenoyl-CoA  (cytosol)

256. tetradecenoyl-coa cis-trans isomerization (rxn09288), EC 5.3.3.8
   Tetradecenoyl-CoA <-> (2E)-Tetradecenoyl-CoA  (cytosol)

257. fatty-acid-CoA ligase (hexadecenoate transport via vectoral Co-A coupling) (rxn08453), EC 6.2.1.3
   ATP + CoA + H+ + hexadecenoate -> PPi + AMP + Hexadecenoyl-CoA  (cytosol)

258. hexadecenoyl-coa cis-trans isomerization (rxn08706), EC 5.3.3.8
   Hexadecenoyl-CoA <-> (2E)-Hexadecenoyl-CoA  (cytosol)

259. fatty-acid-CoA ligase (octadecanoate transport via vectoral Co-A coupling) (rxn08454), EC 6.2.1.3
   ATP + CoA + H+ + ocdca -> PPi + AMP + strcoa  (cytosol)

260. stearoyl-1-acylglycerol-3-phosphate O-acyltransferase (rxn10213), EC 2.3.1.51
   strcoa + 1-octadecanoyl-sn-glycerol 3-phosphate -> CoA + 1,2-dioctadecanoyl-sn-glycerol 3-phosphate  (cytosol)

261. fatty-acid-CoA ligase (octadecenoate transport via vectoral Co-A coupling) (rxn08455), EC 6.2.1.3
   ATP + CoA + H+ + octadecenoate -> PPi + AMP + Octadecenoyl-CoA  (cytosol)

262. Octadecenoyl-coa cis-trans isomerization (rxn09038), EC 5.3.3.8
   Octadecenoyl-CoA <-> (2E)-Octadecenoyl-CoA  (cytosol)

263. 3-hydroxyacyl-CoA dehydratase (3-hydroxyoctadecanoyl-CoA) (rxn08413), EC 4.2.1.17
   H2O + (2E)-Octadecenoyl-CoA -> (S)-3-Hydroxyoctadecanoyl-CoA  (cytosol)

264. 3-hydroxyacyl-CoA dehydrogenase (3-oxooctadecanoyl-CoA) (rxn08700), EC 1.1.1.35
   NAD + (S)-3-Hydroxyoctadecanoyl-CoA <-> NADH + H+ + 3-Oxostearoyl-CoA  (cytosol)

265. fatty-acid-CoA ligase (hexanoate transport via vectoral Co-A coupling) (rxn08456), EC 6.2.1.3
   ATP + CoA + H+ + Hexanoate -> PPi + AMP + Hexanoyl-CoA  (cytosol)

266. fatty-acid-CoA ligase (octanoate transport via vectoral Co-A coupling) (rxn08457), EC 6.2.1.3
   ATP + CoA + H+ + octanoate -> PPi + AMP + Octanoyl-CoA  (cytosol)

267. Glycerophosphodiester phosphodiesterase (Glycerophosphoserine) (rxn08668), EC 3.1.4.46
   H2O + Glycerophosphoserine -> L-Serine + Glycerol-3-phosphate  (cytosol)

268. Phosphatidylserine syntase (Ecoli) (rxn10111), EC 2.7.8.8
   L-Serine + CDP-diacylglycerol -> CMP + phosphatidylserine (Ecoli)  (cytosol)

269. Phosphatidylserine decarboxylase (Ecoli) (rxn10110), EC 4.1.1.65
   H+ + phosphatidylserine (Ecoli) -> CO2 + Phosphatidylethanolamine (Ecoli)  (cytosol)

270. Glycerophosphodiester phosphodiesterase (Glycerophosphoglycerol) (rxn08669), EC 3.1.4.46
   H2O + Glycerophosphoglycerol -> Glycerol-3-phosphate + Glycerol  (cytosol)

271. Lysyl-tRNA synthetase (rxn08857), EC 6.1.1.6
   ATP + L-Lysine + H+ + tRNA(Lys) -> PPi + AMP + L-Lysine-tRNA (Lys)  (cytosol)

272. murein L,D-carboxypeptidase (murein5px4p) (periplasm) (rxn08926), EC 3.4.17.13
   H2O + two disacharide linked murein units, pentapeptide crosslinked tetrapeptide (A2pm->D-ala) (middle of chain) <-> Ala-Ala + two disacharide linked murein units, tripeptide crosslinked tetrapeptide (A2pm->D-ala) (middle of chain)  (cytosol)

273. murein L,D-carboxypeptidase (murein5p5p) (periplasm) (rxn08928), EC 3.4.17.13
   H2O + two linked disacharide pentapeptide murein units (uncrosslinked, middle of chain) <-> Ala-Ala + two linked disacharide pentapeptide and tripeptide murein units (uncrosslinked, middle of chain)  (cytosol)

274. murein L,D-carboxypeptidase (murein5px3p) (periplasm) (rxn08930), EC 3.4.17.13
   H2O + two disacharide linked murein units, pentapeptide corsslinked tripeptide (A2pm->A2pm) (middle of chain) <-> Ala-Ala + two disacharide linked murein units, tripeptide crosslinked tripeptide (A2pm->A2pm) (middle of chain)  (cytosol)

275. 5'-nucleotidase (dIMP) (rxn09010), EC 3.1.3.5
   H2O + dIMP -> Phosphate + H+ + Deoxyinosine  (cytosol)

276. Nucleoside triphosphate tripolyhydrolase (rxn09016), EC 3.1.5.1
   H2O + GTP -> H+ + Guanosine + Triphosphate  (cytosol)

277. polyphosphate kinase (rxn09176), EC 2.7.4.1
   ATP + Phosphate + H+ <-> ADP + PPi  (cytosol)

278. glutamate-5-semialdehyde dehydrogenase (rxn09412), EC 1.2.1.41
   NADH + L-Glutamyl 5-phosphate <-> NAD + Phosphate + L-Glutamate5-semialdehyde  (cytosol)

279. fatty-acid--CoA ligase (n-C26:0), peroxisomal (rxn09445), EC 6.2.1.3
   ATP + CoA + H+ + hexacosanoate -> PPi + AMP + Hexacosanoyl-CoA  (cytosol)

280. fatty-acid--CoA ligase (n-C24:0), peroxisomal (rxn09446), EC 6.2.1.3
   ATP + CoA + H+ + tetracosanoate -> PPi + AMP + Lignoceroyl-CoA  (cytosol)

281. fatty-acid--CoA ligase (octadecynoate) (rxn09447), EC 6.2.1.3
   ATP + CoA + H+ + octadecynoate -> PPi + AMP + Octadecynoyl-CoA  (cytosol)

282. 3-hydroxyacyl-CoA dehydrogenase (3-oxohexacosyl-CoA), peroxisomal (rxn09461), EC 1.1.1.35
   NADH + H+ + 3-Oxohexacosyl-CoA -> NAD + (S)-3-Hydroxyhexacosyl-CoA  (cytosol)

283. 3-hydroxyacyl-CoA dehydratase (3-hydroxyhexacosyl-CoA), peroxisomal (rxn09473), EC 4.2.1.17
   H2O + trans-Hexacos-2-enoyl-CoA <-> (S)-3-Hydroxyhexacosyl-CoA  (cytosol)

284. biotin synthase (rxn09531), EC 2.8.1.6
   S + Dethiobiotin -> 2 H+ + BIOT  (cytosol)

285. mevalonate kinase (ctp) (rxn09616), EC 2.7.1.36
   CTP + Mevalonic acid -> CDP + 5-phosphomevalonate  (cytosol)

286. thiamin diphosphatase, extracellular (rxn09632), EC 3.1.3.2
   2 H2O + TPP -> 2 Phosphate + 2 H+ + Thiamin  (cytosol)

287. 4-amino-5-hydroxymethyl-2-methylpyrimidine synthetase (rxn09633)
   AIR -> Phosphate + Glycolaldehyde + Toxopyrimidine  (cytosol)

288. alpha-N-arabinofuranosidase (rxn09988), EC 3.2.1.55
   2 H2O + Arabinan <-> 3 L-Arabinose  (cytosol)

289. xylan 1,4-beta-xylosidase (rxn09995), EC 3.2.1.37
   H2O + 1,4-beta-D-Xylan <-> Xylose  (cytosol)

290. fatty-acid--CoA ligase (Iso-C16:1) (rxn10019), EC 6.2.1.3
   ATP + CoA + Fatty acid (Iso-C16:1) -> PPi + AMP + Iso-C16:1 CoA  (cytosol)

291. fatty-acid--CoA ligase (anteiso-C17:1) (rxn10020), EC 6.2.1.3
   ATP + CoA + Fatty acid (Anteiso-C17:1) -> PPi + AMP + Anteiso-C17:1 CoA  (cytosol)

292. fatty-acid--CoA ligase (Iso-C17:1) (rxn10021), EC 6.2.1.3
   ATP + CoA + Fatty acid (Iso-C17:1) -> PPi + AMP + Iso-C17:1 CoA  (cytosol)

293. dCMP deaminase (CMP) (rxn10054), EC 3.5.4.12
   H2O + CMP + H+ -> NH3 + UMP  (cytosol)

294. NAD kinase (GTP) (rxn10056), EC 2.7.1.23
   NAD + GTP -> NADP + GDP  (cytosol)

295. NAD kinase (dGTP) (rxn10058), EC 2.7.1.23
   NAD + dGTP -> NADP + dGDP  (cytosol)

296. rxn90002, EC 2.7.2.3
   H+ + 3-Phosphoglycerate + dGTP <-> 1,3-Bisphospho-D-glycerate + dGDP  (cytosol)

297. rxn90003, EC 2.7.2.3
   H+ + dATP + 3-Phosphoglycerate <-> dADP + 1,3-Bisphospho-D-glycerate  (cytosol)

298. NAD kinase (dTTP) (rxn10060), EC 2.7.1.23
   NAD + TTP -> NADP + dTDP  (cytosol)

299. 2,3-diketo-5-methylthio-1-phosphopentane degradation reaction (rxn10075)
   3 H2O + 2,3-diketo5-methylthio-1-phosphopentane -> Phosphate + Formate + 7 H+ + 4-methylthio 2-oxobutyrate  (cytosol)

300. Phosphatidylglycerol phosphate phosphatase (Ecoli) (rxn10107), EC 3.1.3.27
   H2O + Phosphatidylglycerophosphate -> Phosphate + H+ + Phospatidylglycerol (Ecoli)  (cytosol)

301. Poly(glycerol-phosphate) alpha-glucosyltransferase (rxn10193), EC 2.4.1.52
   45 UDP-glucose + Prenol-45n teichoic acid -> 45 UDP + Prenol-45n teichoic acid-glucose substituted  (cytosol)

302. palmitoyl-1-acylglycerol-3-phosphate O-acyltransferase (rxn10211), EC 2.3.1.51
   Palmitoyl-CoA + 1-hexadecanoyl-sn-glycerol 3-phosphate -> CoA + 1,2-dihexadecanoyl-sn-glycerol 3-phosphate  (cytosol)

303. myristoyl-1-acylglycerol-3-phosphate O-acyltransferase (rxn10212), EC 2.3.1.51
   Myristoyl-CoA + 1-tetradecanoyl-sn-glycerol 3-phosphate -> CoA + 1,2-ditetradecanoyl-sn-glycerol 3-phosphate  (cytosol)

304. isoheptadecanoyl-phosphatidylserine decarboxylase (rxn10232), EC 4.1.1.65
   CO2 + Diisoheptadecanoylphosphatidylethanolamine -> 2 H+ + Diisoheptadecanoylphosphatidylserine  (cytosol)

305. anteisoheptadecanoyl-phosphatidylserine decarboxylase (rxn10233), EC 4.1.1.65
   CO2 + Dianteisoheptadecanoylphosphatidylethanolamine -> 2 H+ + Dianteisoheptadecanoylphosphatidylserine  (cytosol)

306. isotetradecanoyl-phosphatidylserine decarboxylase (rxn10234), EC 4.1.1.65
   CO2 + Diisotetradecanoylphosphatidylethanolamine -> 2 H+ + Diisotetradecanoylphosphatidylserine  (cytosol)

307. isopentadecanoyl-phosphatidylserine decarboxylase (rxn10235), EC 4.1.1.65
   CO2 + Diisopentadecanoylphosphatidylethanolamine -> 2 H+ + Diisopentadecanoylphosphatidylserine  (cytosol)

308. anteisopentadecanoyl-phosphatidylserine decarboxylase (rxn10236), EC 4.1.1.65
   CO2 + Dianteisopentadecanoylphosphatidylethanolamine -> 2 H+ + Dianteisopentadecanoylphosphatidylserine  (cytosol)

309. isohexadecanoyl-phosphatidylserine decarboxylase (rxn10237), EC 4.1.1.65
   CO2 + Diisohexadecanoylphosphatidylethanolamine -> 2 H+ + Diisohexadecanoylphosphatidylserine  (cytosol)

310. isoheptadecanoyl-Diacylglycerol kinase (rxn10253), EC 2.7.1.107
   ATP + 1,2-Diisoheptadecanoyl-sn-glycerol -> ADP + 1,2-diisoheptadecanoyl-sn-glycerol 3-phosphate  (cytosol)

311. anteisoheptadecanoyl-Diacylglycerol kinase (rxn10254), EC 2.7.1.107
   ATP + 1,2-Dianteisoheptadecanoyl-sn-glycerol -> ADP + 1,2-dianteisoheptadecanoyl-sn-glycerol 3-phosphate  (cytosol)

312. isotetradecanoyl-Diacylglycerol kinase (rxn10255), EC 2.7.1.107
   ATP + 1,2-Diisotetradecanoyl-sn-glycerol -> ADP + 1,2-diisotetradecanoyl-sn-glycerol 3-phosphate  (cytosol)

313. isopentadecanoyl-Diacylglycerol kinase (rxn10256), EC 2.7.1.107
   ATP + 1,2-Diisopentadecanoyl-sn-glycerol -> ADP + 1,2-diisopentadecanoyl-sn-glycerol 3-phosphate  (cytosol)

314. anteisopentadecanoyl-Diacylglycerol kinase (rxn10257), EC 2.7.1.107
   ATP + 1,2-Dianteisopentadecanoyl-sn-glycerol -> ADP + 1,2-dianteisopentadecanoyl-sn-glycerol 3-phosphate  (cytosol)

315. isohexadecanoyl-Diacylglycerol kinase (rxn10258), EC 2.7.1.107
   ATP + 1,2-Diisohexadecanoyl-sn-glycerol -> ADP + 1,2-diisohexadecanoyl-sn-glycerol 3-phosphate  (cytosol)

316. palmitoyl-lipoteichoic acid synthesis (n=24), linked, glucose substituted (rxn10298), EC 2.4.1.52
   24 UDP-glucose + Palmitoyllipoteichoic acid (n=24), linked, unsubstituted -> 24 UDP + Palmitoyllipoteichoic acid (n=24), linked, glucose substituted  (cytosol)

317. myristoyl-lipoteichoic acid synthesis (n=24), linked, glucose substituted (rxn10299), EC 2.4.1.52
   24 UDP-glucose + Myristoyllipoteichoic acid (n=24), linked, unsubstituted -> 24 UDP + Myristoyllipoteichoic acid (n=24), linked, glucose substituted  (cytosol)

318. stearoyl-lipoteichoic acid synthesis (n=24), linked, glucose substituted (rxn10300), EC 2.4.1.52
   24 UDP-glucose + Stearoyllipoteichoic acid (n=24), linked, unsubstituted -> 24 UDP + Stearoyllipoteichoic acid (n=24), linked, glucose substituted  (cytosol)

319. isoheptadecanoyl-lipoteichoic acid synthesis (n=24), linked, glucose substituted (rxn10301), EC 2.4.1.52
   24 UDP-glucose + Isoheptadecanoyllipoteichoic acid (n=24), linked, unsubstituted -> 24 UDP + Isoheptadecanoyllipoteichoic acid (n=24), linked, glucose substituted  (cytosol)

320. anteisoheptadecanoyl-lipoteichoic acid synthesis (n=24), linked, glucose substituted (rxn10302), EC 2.4.1.52
   24 UDP-glucose + Anteisoheptadecanoyllipoteichoic acid (n=24), linked, unsubstituted -> 24 UDP + Anteisoheptadecanoyllipoteichoic acid (n=24), linked, glucose substituted  (cytosol)

321. isotetradecanoyl-lipoteichoic acid synthesis (n=24), linked, glucose substituted (rxn10303), EC 2.4.1.52
   24 UDP-glucose + Isotetradecanoyllipoteichoic acid (n=24), linked, unsubstituted -> 24 UDP + Isotetradecanoyllipoteichoic acid (n=24), linked, glucose substituted  (cytosol)

322. isopentadecanoyl-lipoteichoic acid synthesis (n=24), linked, glucose substituted (rxn10304), EC 2.4.1.52
   24 UDP-glucose + Isopentadecanoyllipoteichoic acid (n=24), linked, unsubstituted -> 24 UDP + Isopentadecanoyllipoteichoic acid (n=24), linked, glucose substituted  (cytosol)

323. anteisopentadecanoyl-lipoteichoic acid synthesis (n=24), linked, glucose substituted (rxn10305), EC 2.4.1.52
   24 UDP-glucose + Anteisopentadecanoyllipoteichoic acid (n=24), linked, unsubstituted -> 24 UDP + Anteisopentadecanoyllipoteichoic acid (n=24), linked, glucose substituted  (cytosol)

324. isohexadecanoyl-lipoteichoic acid synthesis (n=24), linked, glucose substituted (rxn10306), EC 2.4.1.52
   24 UDP-glucose + Isohexadecanoyllipoteichoic acid (n=24), linked, unsubstituted -> 24 UDP + Isohexadecanoyllipoteichoic acid (n=24), linked, glucose substituted  (cytosol)

325. fatty-acid--CoA ligase (Iso-C14:0) (rxn10404), EC 6.2.1.3
   ATP + CoA + H+ + fa1 -> PPi + AMP + Iso-C14:0 CoA  (cytosol)

326. fatty-acid--CoA ligase (anteiso-C15:0) (rxn10405), EC 6.2.1.3
   ATP + CoA + H+ + fa4 -> PPi + AMP + Anteiso-C15:0 CoA  (cytosol)

327. fatty-acid--CoA ligase (Iso-C15:0) (rxn10406), EC 6.2.1.3
   ATP + CoA + H+ + fa3 -> PPi + AMP + Iso-C15:0 CoA  (cytosol)

328. fatty-acid--CoA ligase (Iso-C16:0) (rxn10407), EC 6.2.1.3
   ATP + CoA + H+ + fa6 -> PPi + AMP + Iso-C16:0 CoA  (cytosol)

329. fatty-acid--CoA ligase (anteiso-C17:0) (rxn10408), EC 6.2.1.3
   ATP + CoA + H+ + fa12 -> PPi + AMP + Anteiso-C17:0 CoA  (cytosol)

330. fatty-acid--CoA ligase (Iso-C17:0) (rxn10409), EC 6.2.1.3
   ATP + CoA + H+ + fa11 -> PPi + AMP + Iso-C17:0 CoA  (cytosol)

331. S-Adenosyl-L-methionine:tRNA (guanine-N1-)-methyltransferase (rxn11548), EC 2.1.1.31
   S-Adenosyl-L-methionine + tRNA guanine -> S-Adenosyl-homocysteine + H+ + tRNA containing N1-methylguanine  (cytosol)

332. S-Adenosyl-L-methionine:tRNA (guanine-N7-)-methyltransferase (rxn11550), EC 2.1.1.33
   S-Adenosyl-L-methionine + tRNA guanine -> S-Adenosyl-homocysteine + tRNA containing N7-methylguanine  (cytosol)

333. rxn11599, EC 3.5.2.6
   H2O + Penicillin G -> H+ + Benzylpenicilloic acid  (cytosol)

334. ferrochelatase (rxn12218)
   Fe2+ + Protoporphyrin <-> Heme + 2 H+  (cytosol)

335. adenine phosphoribosyltransferase (rxn12778), EC 2.4.2.7
   PPi + AICAR <-> PRPP + C04051  (cytosol)

336. Gly-Cys aminopeptidase (rxn12844), EC 3.4.11.2
   H2O + Gly-Cys -> Glycine + L-Cysteine  (cytosol)

337. Gly-Leu aminopeptidase (rxn12845), EC 3.4.11.2
   H2O + Gly-Leu -> Glycine + L-Leucine  (cytosol)

338. Gly-Phe aminopeptidase (rxn12846), EC 3.4.11.2
   H2O + Gly-Phe -> Glycine + L-Phenylalanine  (cytosol)

339. Gly-Try aminopeptidase (rxn12847), EC 3.4.11.2
   H2O + Gly-Tyr -> Glycine + L-Tyrosine  (cytosol)

340. Spermidine synthase (rxn13085)
   S-Adenosyl-L-methionine + Putrescine -> CO2 + 5-Methylthioadenosine + Spermidine  (cytosol)

341. 3-Hydroxybutyryl-CoA-hydratase (rxn13420)
   H2O + Crotonyl-CoA <-> 3-Hydroxybutyryl-CoA  (cytosol)

342. 3-Hydroxybutyryl-CoA-reductase (rxn13421)
   NAD + 3-Hydroxybutyryl-CoA <-> NADH + H+ + Acetoacetyl-CoA  (cytosol)

343. ferredoxin-NADP reductase (rxn13705), EC 1.18.1.2
   NADP + H+ + ferrodoxin (reduced form 4:2) <-> NADPH + ferrodoxin (oxidized form 4:2)  (cytosol)

344. Peptidoglycan subunit synthesis (rxn13936)
   2 Undecaprenyl-diphospho-N-acetylmuramoyl--N-acetylglucosamine-L-ala-D-glu-meso-2-6-diaminopimeloyl-D-ala-D-ala -> 2 H+ + 2 Bactoprenyl diphosphate + two linked disacharide pentapeptide murein units (uncrosslinked, middle of chain)  (cytosol)

345. ATP:N-acetyl-D-glucosamine 1-phosphotransferase (rxn13990), EC 2.7.1.162
   ATP + N-Acetyl-D-glucosamine <-> ADP + N-Acetyl-D-glucosamine1-phosphate  (cytosol)

346. UDP-N-acetylglucosamine diphosphorylase (rxn09486), EC 2.7.7.23
   UTP + N-Acetyl-D-glucosamine1-phosphate <-> PPi + UDP-N-acetyl-D-galactosamine  (cytosol)

347. [enzyme]-S-sulfanylcysteine:tRNA-uridine sulfurtransferase(ATP-hydrolysing) (rxn14132), EC 2.8.1.4
   ATP + tRNA uridine + C15812 <-> PPi + AMP + C15811 + tRNA containing s2U  (cytosol)

348. 10-Formyltetrahydrofolate:L-glutamate ligase (ADP-forming) (rxn01210), EC 6.3.2.12, 6.3.2.17
   ATP + L-Glutamate + 10-Formyltetrahydrofolate -> ADP + Phosphate + H+ + 10-Formyl-THF-L-glutamate  (cytosol)

349. 10-Formyltetrahydrofolyl L-glutamate:L-glutamate gamma-ligase (rxn06882), EC 6.3.2.17
   ATP + L-Glutamate + 10-Formyl-THF-L-glutamate -> ADP + Phosphate + H+ + 10-Formyl-THF-polyglutamate  (cytosol)

350. Aromatic-amino-acid:2-oxoglutarate aminotransferase (rxn02236), EC 2.6.1.57
   L-Glutamate + Aromatic oxo acid -> 2-Oxoglutarate + 3 H+ + Aromatic amino acid  (cytosol)

351. 4-Hydroxy-L-glutamate:2-oxoglutarate aminotransferase (rxn02339), EC 2.6.1.23, 2.6.1.1
   2-Oxoglutarate + 4-Hydroxy-L-glutamate <-> L-Glutamate + 4-Hydroxy-2-oxoglutarate  (cytosol)

352. 2-oxoglutarate synthase (rev) (rxn05939), EC 1.2.7.3
   CO2 + H+ + Succinyl-CoA + Reducedferredoxin <-> CoA + 2-Oxoglutarate + Oxidizedferredoxin  (cytosol)

353. rxn11732, EC 1.1.1.95
   NADH + 2-Oxoglutarate + H+ -> NAD + 2-Hydroxyglutarate  (cytosol)

354. Reduced ferredoxin:H+ oxidoreductase (rxn05759), EC 1.12.7.2
   2 Oxidizedferredoxin + H2 -> 2 H+ + 2 Reducedferredoxin  (cytosol)

355. Ferredoxin:NADP+ oxidoreductase (rxn05937), EC 1.18.1.2
   NADP + H+ + Reducedferredoxin <-> NADPH + Oxidizedferredoxin  (cytosol)

356. 3-(indol-3-yl)pyruvate:ferredoxin oxidoreductase (rxn07193), EC 1.2.7.8
   CO2 + H+ + S-2-(Indol-3-yl)acetyl-CoA + Reducedferredoxin -> CoA + Indolepyruvate + Oxidizedferredoxin  (cytosol)

357. flavodoxin reductase (NADPH) (rxn08519), EC 1.18.1.2
   NADPH + H+ + flavodoxin (oxidized) <-> NADP + flavodoxin (reduced)  (cytosol)

358. ribonucleoside-triphosphate reductase (ATP) (flavodoxin) (rxn09235)
   ATP + flavodoxin (reduced) <-> H2O + dATP + flavodoxin (oxidized)  (cytosol)

359. ribonucleoside-triphosphate reductase (CTP) (flavodoxin) (rxn09237)
   CTP + flavodoxin (reduced) <-> H2O + dCTP + flavodoxin (oxidized)  (cytosol)